Organism: Tarenaya hassleriana
Source: MapMan bin assignment (PLAZA 5.0)

Genes assigned to this bin (4):
THA.LOC104807008 THA.LOC104816336 THA.LOC104820106 THA.LOC104827454

MapMan bin: Protein homeostasis > ubiquitin-proteasome system > ubiquitin-fold protein conjugation > ubiquitin conjugation (ubiquitylation) > ubiquitin-ligase E3 activities > RING-domain E3 ligase activities > E3 ubiquitin ligase (LOG2/LUL)
Identifier: 19.2.2.1.4.3.10
Parent bin: Protein homeostasis > ubiquitin-proteasome system > ubiquitin-fold protein conjugation > ubiquitin conjugation (ubiquitylation) > ubiquitin-ligase E3 activities > RING-domain E3 ligase activities
